A KEGG organism pathway
Organism: Mycobacterium kiyosense (Prokaryotes > Bacteria > Actinomycetota > Mycobacterium)
Projected from a reference pathway through KEGG orthologs, so not all of it need apply to this organism.
Only part of this genome's gene assignments is listed here.

Reaction sequence 1 (genes listed for only part of it)
Step 1: Geranylgeranyl diphosphate => Prephytoene diphosphate. 2 Geranylgeranyl diphosphate <=> Diphosphate + Prephytoene diphosphate (R02065, EC 2.5.1.32). Catalysed by 15-cis-phytoene synthase: IWGMT90018_18030.
Step 2: Prephytoene diphosphate => 15-cis-Phytoene. Prephytoene diphosphate <=> Diphosphate + 15-cis-Phytoene (R04218, EC 2.5.1.32). Catalysed by 15-cis-phytoene synthase: IWGMT90018_18030.
Step 3: 15-cis-Phytoene => 15,9'-dicis-Phytofluene. Reaction R09653.
Step 4: 15,9'-dicis-Phytofluene => 9,15,9'-tricis-zeta-Carotene. Reaction R09654.
Step 5: 9,15,9'-tricis-zeta-Carotene => 9,9'-dicis-zeta-Carotene. Reaction R09655.
Step 6: 9,9'-dicis-zeta-Carotene => 7,9,9'-tricis-Neurosporene. Reaction R09656.
Step 7: 7,9,9'-tricis-Neurosporene => 7,9,7',9'-tetracis-Lycopene. Reaction R09658.
Step 8: 7,9,7',9'-tetracis-Lycopene => Lycopene. Reaction R07512.
Step 9: From the product of step 2: 15-cis-Phytoene => all-trans-Phytofluene. 15-cis-Phytoene + Acceptor <=> all-trans-Phytofluene + Reduced acceptor (R09692, EC 1.3.99.28, 1.3.99.29, 1.3.99.31). Catalysed by phytoene desaturase: IWGMT90018_18040.
Step 10: all-trans-Phytofluene => all-trans-zeta-Carotene. all-trans-Phytofluene + Acceptor <=> all-trans-zeta-Carotene + Reduced acceptor (R04787, EC 1.3.99.28, 1.3.99.29, 1.3.99.31). Catalysed by phytoene desaturase: IWGMT90018_18040.
Step 11: all-trans-zeta-Carotene => all-trans-Neurosporene. all-trans-zeta-Carotene + Reduced acceptor + Oxygen <=> all-trans-Neurosporene + 2 H2O + Acceptor (R04798, EC 1.3.99.26, 1.3.99.28, 1.3.99.31). Catalysed by phytoene desaturase: IWGMT90018_18040.
Step 12: all-trans-Neurosporene => Lycopene. all-trans-Neurosporene + Reduced acceptor + Oxygen <=> Lycopene + Acceptor + 2 H2O (R04800, EC 1.3.99.26, 1.3.99.31). Catalysed by phytoene desaturase: IWGMT90018_18040.

Further reactions
* Prephytoene diphosphate => 15-cis-Phytoene. Prephytoene diphosphate <=> all-trans-Phytoene + Diphosphate (R07270, EC 2.5.1.32). Catalysed by 15-cis-phytoene synthase: IWGMT90018_18030.
* beta-Carotene <=> Echinenone (R12179). Catalysed by beta-carotene ketolase (CrtO type): crtO_2 (IWGMT90018_43780).
* Echinenone <=> Canthaxanthin (R12180). Catalysed by beta-carotene ketolase (CrtO type): crtO_2.

The pathway described above: Carotenoid biosynthesis - Mycobacterium kiyosense
KEGG pathway mky00906
Class: Metabolism > Metabolism of terpenoids and polyketides

Modules complete in this genome
* Lycopene biosynthesis, geranylgeranyl-PP => lycopene (M00097)
